One subsystem of EMBL GEMs Clostridium kluyveri DSM 555, a genome-scale metabolic model of Clostridium kluyveri DSM 555: 93 reactions and 36 genes.
The model file names no subsystems; reactions are grouped by the subsystem or pathway that their identifiers have in BiGG, VMH, KEGG or MetaCyc, so a group may be only a fragment of its pathway.

reaction | equation | compartment | EC | gene rule | PMID
3-oxoacyl-[acyl-carrier-protein] reductase (n-C4:0) | Acetoacetyl-ACP + H+ + NADPH ⇌ (3R)-3-Hydroxyacyl-[acyl-carrier protein] + NADP+ | cytosol | 1.1.1.100 | WP_011988702.1 or WP_011989243.1 or WP_012102740.1 | -
3-hydroxyacyl-[acyl-carrier-protein] dehydratase (n-C4:0) | (3R)-3-Hydroxyacyl-[acyl-carrier protein] → But-2-enoyl-[acyl-carrier protein] + H2O | cytosol | 4.2.1.58 | WP_011988705.1 | -
Enoyl-[acyl-carrier-protein] reductase (NADH) (n-C4:0) | But-2-enoyl-[acyl-carrier protein] + H+ + NADH → Butyryl-ACP (n-C4:0ACP) + NAD+ | cytosol | 2.3.1.- | WP_011988700.1 | -
3-oxoacyl-[acyl-carrier-protein] synthase (n-C6:0) | Butyryl-ACP (n-C4:0ACP) + H+ + Malonyl-[acyl-carrier protein] → 3-Oxohexanoyl-[acyl-carrier protein] + Acyl carrier protein + CO2 | cytosol | 2.3.1.86 | WP_011988703.1 or WP_012103835.1 | -
3-oxoacyl-[acyl-carrier-protein] reductase (n-C6:0) | 3-Oxohexanoyl-[acyl-carrier protein] + H+ + NADPH ⇌ (R)-3-Hydroxyhexanoyl-[acyl-carrier protein] + NADP+ | cytosol | 2.3.1.86 | WP_011988702.1 or WP_011989243.1 or WP_012102740.1 | -
3-hydroxyacyl-[acyl-carrier-protein] dehydratase (n-C6:0) | (R)-3-Hydroxyhexanoyl-[acyl-carrier protein] → H2O + Trans-Hex-2-enoyl-[acyl-carrier protein] | cytosol | 4.2.1.59 | WP_011988705.1 | -
Enoyl-[acyl-carrier-protein] reductase (NADH) (n-C6:0) | H+ + NADH + Trans-Hex-2-enoyl-[acyl-carrier protein] → Hexanoyl-ACP (n-C6:0ACP) + NAD+ | cytosol | 2.3.1.- | WP_011988700.1 | -
3-oxoacyl-[acyl-carrier-protein] synthase (n-C8:0) | H+ + Hexanoyl-ACP (n-C6:0ACP) + Malonyl-[acyl-carrier protein] → 3-Oxooctanoyl-[acyl-carrier protein] + Acyl carrier protein + CO2 | cytosol | 2.3.1.86 | WP_011988703.1 or WP_012103835.1 | -
3-oxoacyl-[acyl-carrier-protein] reductase (n-C8:0) | 3-Oxooctanoyl-[acyl-carrier protein] + H+ + NADPH ⇌ (R)-3-Hydroxyoctanoyl-[acyl-carrier protein] + NADP+ | cytosol | 2.3.1.86 | WP_011988702.1 or WP_011989243.1 or WP_012102740.1 | -
3-hydroxyacyl-[acyl-carrier-protein] dehydratase (n-C8:0) | (R)-3-Hydroxyoctanoyl-[acyl-carrier protein] → H2O + Trans-Oct-2-enoyl-[acyl-carrier protein] | cytosol | 4.2.1.59 | WP_011988705.1 | -
Enoyl-[acyl-carrier-protein] reductase (NADH) (n-C8:0) | H+ + NADH + Trans-Oct-2-enoyl-[acyl-carrier protein] → NAD+ + Octanoyl-ACP (n-C8:0ACP) | cytosol | 2.3.1.- | WP_011988700.1 | -
3-oxoacyl-[acyl-carrier-protein] synthase (n-C10:0) | H+ + Malonyl-[acyl-carrier protein] + Octanoyl-ACP (n-C8:0ACP) → 3-Oxodecanoyl-[acyl-carrier protein] + Acyl carrier protein + CO2 | cytosol | 2.3.1.86 | WP_011988703.1 or WP_012103835.1 | -
3-oxoacyl-[acyl-carrier-protein] reductase (n-C10:0) | 3-Oxodecanoyl-[acyl-carrier protein] + H+ + NADPH ⇌ (R)-3-Hydroxydecanoyl-[acyl-carrier protein] + NADP+ | cytosol | 2.3.1.86 | WP_011988702.1 or WP_011989243.1 or WP_012102740.1 | -
3-hydroxyacyl-[acyl-carrier-protein] dehydratase (n-C10:0) | (R)-3-Hydroxydecanoyl-[acyl-carrier protein] → H2O + Trans-Dec-2-enoyl-[acyl-carrier protein] | cytosol | 4.2.1.59 | WP_011988705.1 | -
Enoyl-[acyl-carrier-protein] reductase (NADH) (n-C10:0) | H+ + NADH + Trans-Dec-2-enoyl-[acyl-carrier protein] → Decanoyl-ACP (n-C10:0ACP) + NAD+ | cytosol | 2.3.1.- | WP_011988700.1 | -
3-oxoacyl-[acyl-carrier-protein] synthase (n-C12:0) | Decanoyl-ACP (n-C10:0ACP) + H+ + Malonyl-[acyl-carrier protein] → 3-Oxododecanoyl-[acyl-carrier protein] + Acyl carrier protein + CO2 | cytosol | 2.3.1.86 | WP_011988703.1 or WP_012103835.1 | -
3-oxoacyl-[acyl-carrier-protein] reductase (n-C12:0) | 3-Oxododecanoyl-[acyl-carrier protein] + H+ + NADPH ⇌ (R)-3-Hydroxydodecanoyl-[acyl-carrier protein] + NADP+ | cytosol | 2.3.1.86 | WP_011988702.1 or WP_011989243.1 or WP_012102740.1 | -
3-hydroxyacyl-[acyl-carrier-protein] dehydratase (n-C12:0) | (R)-3-Hydroxydodecanoyl-[acyl-carrier protein] → H2O + Trans-Dodec-2-enoyl-[acyl-carrier protein] | cytosol | 4.2.1.59 | WP_011988705.1 | -
Enoyl-[acyl-carrier-protein] reductase (NADH) (n-C12:0) | H+ + NADH + Trans-Dodec-2-enoyl-[acyl-carrier protein] → Dodecanoyl-ACP (n-C12:0ACP) + NAD+ | cytosol | 2.3.1.- | WP_011988700.1 | -
3-oxoacyl-[acyl-carrier-protein] synthase (n-C14:0) | Dodecanoyl-ACP (n-C12:0ACP) + H+ + Malonyl-[acyl-carrier protein] → 3-Oxotetradecanoyl-[acyl-carrier protein] + Acyl carrier protein + CO2 | cytosol | 2.3.1.86 | WP_011988703.1 or WP_012103835.1 | -
3-oxoacyl-[acyl-carrier-protein] reductase (n-C14:0) | 3-Oxotetradecanoyl-[acyl-carrier protein] + H+ + NADPH ⇌ (R)-3-Hydroxytetradecanoyl-[acyl-carrier protein] + NADP+ | cytosol | 2.3.1.86 | WP_011988702.1 or WP_011989243.1 or WP_012102740.1 | -
3-hydroxyacyl-[acyl-carrier-protein] dehydratase (n-C14:0) | (R)-3-Hydroxytetradecanoyl-[acyl-carrier protein] → H2O + Trans-Tetradec-2-enoyl-[acyl-carrier protein] | cytosol | 4.2.1.59 | WP_011988705.1 | -
Enoyl-[acyl-carrier-protein] reductase (NADH) (n-C14:0) | H+ + NADH + Trans-Tetradec-2-enoyl-[acyl-carrier protein] → Myristoyl-ACP (n-C14:0ACP) + NAD+ | cytosol | 2.3.1.- | WP_011988700.1 | -
3-oxoacyl-[acyl-carrier-protein] synthase (n-C16:0) | H+ + Malonyl-[acyl-carrier protein] + Myristoyl-ACP (n-C14:0ACP) → 3-Oxohexadecanoyl-[acyl-carrier protein] + Acyl carrier protein + CO2 | cytosol | 2.3.1.86 | WP_011988703.1 or WP_012103835.1 | -
3-oxoacyl-[acyl-carrier-protein] reductase (n-C16:0) | 3-Oxohexadecanoyl-[acyl-carrier protein] + H+ + NADPH ⇌ R-3-hydroxypalmitoyl-[acyl-carrier protein] + NADP+ | cytosol | 2.3.1.86 | WP_011988702.1 or WP_011989243.1 or WP_012102740.1 | -
3-hydroxyacyl-[acyl-carrier-protein] dehydratase (n-C16:0) | R-3-hydroxypalmitoyl-[acyl-carrier protein] → H2O + Trans-Hexadec-2-enoyl-[acyl-carrier protein] | cytosol | 4.2.1.59 | WP_011988705.1 | -
Enoyl-[acyl-carrier-protein] reductase (NADH) (n-C16:0) | H+ + NADH + Trans-Hexadec-2-enoyl-[acyl-carrier protein] → NAD+ + Palmitoyl-ACP (n-C16:0ACP) | cytosol | 1.3.1.9 | WP_011988700.1 | -
3-oxoacyl-[acyl-carrier-protein] synthase (n-C18:0) | H+ + Malonyl-[acyl-carrier protein] + Palmitoyl-ACP (n-C16:0ACP) → 3-Oxooctadecanoyl-[acyl-carrier protein] + Acyl carrier protein + CO2 | cytosol | 2.3.1.41 | WP_011988703.1 or WP_012103835.1 | -
3-oxoacyl-[acyl-carrier-protein] reductase (n-C18:0) | 3-Oxooctadecanoyl-[acyl-carrier protein] + H+ + NADPH ⇌ (R)-3-Hydroxyoctadecanoyl-[acyl-carrier protein] + NADP+ | cytosol | 1.1.1.100 | WP_011988702.1 or WP_011989243.1 or WP_012102740.1 | -
3-hydroxyacyl-[acyl-carrier-protein] dehydratase (n-C18:0) | (R)-3-Hydroxyoctadecanoyl-[acyl-carrier protein] → H2O + Trans-octadec-2-enoyl-[acyl-carrier protein] | cytosol | 4.2.1.61 | WP_011988705.1 | -
Enoyl-[acyl-carrier-protein] reductase (NADH) (n-C18:0) | H+ + NADH + Trans-octadec-2-enoyl-[acyl-carrier protein] → NAD+ + Octadecanoyl-ACP (n-C18:0ACP) | cytosol | 1.3.1.9 | WP_011988700.1 | -
Acyl-[acyl-carrier-protein] synthetase (n-C14:0) | Acyl carrier protein + ATP + Tetradecanoate (n-C14:0) → AMP + Myristoyl-ACP (n-C14:0ACP) + Diphosphate | cytosol | 6.2.1.20 | - | -
Acyl-[acyl-carrier-protein] synthetase  (n-C14:1) | Acyl carrier protein + ATP + Tetradecenoate (n-C14:1) → AMP + Diphosphate + Cis-tetradec-7-enoyl-[acyl-carrier protein] (n-C14:1) | cytosol | 6.2.1.20 | - | -
3-oxoacyl-[acyl-carrier-protein] synthase (n-C16:1) | H+ + Malonyl-[acyl-carrier protein] + Cis-tetradec-7-enoyl-[acyl-carrier protein] (n-C14:1) → 3-oxo-cis-palm-9-eoyl-[acyl-carrier protein] + Acyl carrier protein + CO2 | cytosol | 2.3.1.41 | WP_011988703.1 or WP_012103835.1 | -
3-oxoacyl-[acyl-carrier-protein] reductase (n-C16:1) | 3-oxo-cis-palm-9-eoyl-[acyl-carrier protein] + H+ + NADPH → (R)-3-hydroxy-cis-palm-9-eoyl-[acyl-carrier protein] + NADP+ | cytosol | 1.1.1.100 | WP_011988702.1 or WP_011989243.1 or WP_012102740.1 | -
3-hydroxyacyl-[acyl-carrier-protein] dehydratase (n-C16:1) | (R)-3-hydroxy-cis-palm-9-eoyl-[acyl-carrier protein] → H2O + Trans-3-cis-9-palmitoleoyl-[acyl-carrier protein] | cytosol | 4.2.1.61 | WP_011988705.1 | -
Enoyl-[acyl-carrier-protein] reductase (NADH) (n-C16:1) | H+ + NADH + Trans-3-cis-9-palmitoleoyl-[acyl-carrier protein] → Cis-hexadec-9-enoyl-[acyl-carrier protein] (n-C16:1) + NAD+ | cytosol | 1.3.1.9 | WP_011988700.1 | -
3-oxoacyl-[acyl-carrier-protein] synthase (n-C18:1) | H+ + Cis-hexadec-9-enoyl-[acyl-carrier protein] (n-C16:1) + Malonyl-[acyl-carrier protein] → 3-oxo-cis-vacc-11-enoyl-[acyl-carrier protein] + Acyl carrier protein + CO2 | cytosol | 2.3.1.179 | WP_011988703.1 or WP_012103835.1 | -
3-oxoacyl-[acyl-carrier-protein] reductase (n-C18:1) | 3-oxo-cis-vacc-11-enoyl-[acyl-carrier protein] + H+ + NADPH → (R)-3-hydroxy-cis-vacc-11-enoyl-[acyl-carrier protein] + NADP+ | cytosol | 1.1.1.100 | WP_011988702.1 or WP_011989243.1 or WP_012102740.1 | -
3-hydroxyacyl-[acyl-carrier-protein] dehydratase (n-C18:1) | (R)-3-hydroxy-cis-vacc-11-enoyl-[acyl-carrier protein] → H2O + Trans-3-cis-11-vacceoyl-[acyl-carrier protein] | cytosol | 4.2.1.61 | WP_011988705.1 | -
Enoyl-[acyl-carrier-protein] reductase (NADH) (n-C18:1) | H+ + NADH + Trans-3-cis-11-vacceoyl-[acyl-carrier protein] → NAD+ + Cis-octadec-11-enoyl-[acyl-carrier protein] (n-C18:1) | cytosol | 1.3.1.9 | WP_011988700.1 | -
Acyl-[acyl-carrier-protein] synthetase  (n-C16:0) | Acyl carrier protein + ATP + Hexadecanoate (n-C16:0) → AMP + Palmitoyl-ACP (n-C16:0ACP) + Diphosphate | cytosol | 6.2.1.20 | - | -
Acyl-[acyl-carrier-protein] synthetase  (n-C16:1) | Acyl carrier protein + ATP + Hexadecenoate (n-C16:1) → AMP + Cis-hexadec-9-enoyl-[acyl-carrier protein] (n-C16:1) + Diphosphate | cytosol | - | - | -
Acyl-[acyl-carrier-protein] synthetase  (n-C18:0) | Acyl carrier protein + ATP + Octadecanoate (n-C18:0) → AMP + Octadecanoyl-ACP (n-C18:0ACP) + Diphosphate | cytosol | 6.2.1.20 | - | -
Trans-2-decenoyl-ACP isomerase | Trans-Dec-2-enoyl-[acyl-carrier protein] ⇌ Cis-dec-3-enoyl-[acyl-carrier protein] (n-C10:1) | cytosol | - | - | -
3-oxoacyl-[acyl-carrier-protein] synthase (n-C12:1) | Cis-dec-3-enoyl-[acyl-carrier protein] (n-C10:1) + H+ + Malonyl-[acyl-carrier protein] → 3-oxo-cis-dodec-5-enoyl-[acyl-carrier protein] + Acyl carrier protein + CO2 | cytosol | 2.3.1.41 | WP_011988703.1 or WP_012103835.1 | -
3-oxoacyl-[acyl-carrier-protein] reductase (n-C12:1) | 3-oxo-cis-dodec-5-enoyl-[acyl-carrier protein] + H+ + NADPH → (R)-3-hydroxy-cis-dodec-5-enoyl-[acyl-carrier protein] + NADP+ | cytosol | 1.1.1.100 | WP_011988702.1 or WP_011989243.1 or WP_012102740.1 | -
3-hydroxyacyl-[acyl-carrier-protein] dehydratase (n-C12:1) | (R)-3-hydroxy-cis-dodec-5-enoyl-[acyl-carrier protein] → H2O + Trans-3-cis-5-dodecenoyl-[acyl-carrier protein] | cytosol | 4.2.1.61 | WP_011988705.1 | -
Enoyl-[acyl-carrier-protein] reductase (NADH) (n-C12:1) | H+ + NADH + Trans-3-cis-5-dodecenoyl-[acyl-carrier protein] → Cis-dodec-5-enoyl-[acyl-carrier protein] (n-C12:1) + NAD+ | cytosol | 1.3.1.9 | WP_011988700.1 | -
3-oxoacyl-[acyl-carrier-protein] synthase (n-C14:1) | Cis-dodec-5-enoyl-[acyl-carrier protein] (n-C12:1) + H+ + Malonyl-[acyl-carrier protein] → 3-oxo-cis-myristol-7-eoyl-[acyl-carrier protein] + Acyl carrier protein + CO2 | cytosol | 2.3.1.41 | WP_011988703.1 or WP_012103835.1 | -
3-oxoacyl-[acyl-carrier-protein] reductase (n-C14:1) | 3-oxo-cis-myristol-7-eoyl-[acyl-carrier protein] + H+ + NADPH → (R)-3-hydroxy-cis-myristol-7-eoyl-[acyl-carrier protein] + NADP+ | cytosol | 1.1.1.100 | WP_011988702.1 or WP_011989243.1 or WP_012102740.1 | -
3-hydroxyacyl-[acyl-carrier-protein] dehydratase (n-C14:1) | (R)-3-hydroxy-cis-myristol-7-eoyl-[acyl-carrier protein] → H2O + Trans-3-cis-7-myristoleoyl-[acyl-carrier protein] | cytosol | 4.2.1.61 | WP_011988705.1 | -
Enoyl-[acyl-carrier-protein] reductase (NADH) (n-C14:1) | H+ + NADH + Trans-3-cis-7-myristoleoyl-[acyl-carrier protein] → NAD+ + Cis-tetradec-7-enoyl-[acyl-carrier protein] (n-C14:1) | cytosol | 1.3.1.9 | WP_011988700.1 | -
D-alanine-D-alanine ligase (reversible) | 2 D-Alanine + ATP ⇌ ADP + D-Alanyl-D-alanine + H+ + Phosphate | cytosol | 6.3.2.4 | WP_012103258.1 | -
UDP-N-acetylmuramoyl-L-alanyl-D-glutamyl-meso-2,6-diaminopimeloyl-D-alanyl-D-alanine synthetase | D-Alanyl-D-alanine + ATP + UDP-N-acetylmuramoyl-L-alanyl-D-gamma-glutamyl-meso-2,6-diaminopimelate → ADP + H+ + Phosphate + UDP-N-acetylmuramoyl-L-alanyl-D-glutamyl-meso-2,6-diaminopimeloyl-D-alanyl-D-alanine | cytosol | 6.3.2.10 | WP_012101566.1 | -
Phospho-N-acetylmuramoyl-pentapeptide-transferase (meso-2,6-diaminopimelate) | Undecaprenyl phosphate + UDP-N-acetylmuramoyl-L-alanyl-D-glutamyl-meso-2,6-diaminopimeloyl-D-alanyl-D-alanine → Undecaprenyl-diphospho-N-acetylmuramoyl-L-alanyl-D-glutamyl-meso-2,6-diaminopimeloyl-D-alanyl-D-alanine + UMP | cytosol | 2.7.8.13 | WP_012101567.1 | -
UDP-N-acetylglucosamine-N-acetylmuramyl-(pentapeptide)pyrophosphoryl-undecaprenol N-acetylglucosamine transferase | UDP-N-acetyl-D-glucosamine + Undecaprenyl-diphospho-N-acetylmuramoyl-L-alanyl-D-glutamyl-meso-2,6-diaminopimeloyl-D-alanyl-D-alanine → H+ + Undecaprenyl-diphospho-N-acetylmuramoyl-(N-acetylglucosamine)-L-ala-D-glu-meso-2,6-diaminopimeloyl-D-ala-D-ala + UDP | cytosol | 2.4.1.227 | WP_012102478.1 or WP_012104038.1 | -
PBP substrate translocator | Undecaprenyl-diphospho-N-acetylmuramoyl-(N-acetylglucosamine)-L-ala-D-glu-meso-2,6-diaminopimeloyl-D-ala-D-ala [cytosol] ⇌ Undecaprenyl-diphospho-N-acetylmuramoyl-(N-acetylglucosamine)-L-ala-D-glu-meso-2,6-diaminopimeloyl-D-ala-D-ala [extracellular space] | several | - | WP_012101570.1 | -
Murein polymerizing transglycosylase 2 (three linked units) | Two linked disacharide pentapeptide murein units (uncrosslinked, middle of chain) + Undecaprenyl-diphospho-N-acetylmuramoyl-(N-acetylglucosamine)-L-ala-D-glu-meso-2,6-diaminopimeloyl-D-ala-D-ala → H+ + Three linked disacharide pentapeptide murein units (uncrosslinked, middle of chain) + Undecaprenyl diphosphate | extracellular space | - | WP_012103496.1 | -
Murein crosslinking transpeptidase 1A:(A2pm->D-ala) (periplasm) | Three linked disacharide pentapeptide murein units (uncrosslinked, middle of chain) → 2 D-Alanine + Three disacharide linked murein units (pentapeptide crosslinked tetrapeptide (A2pm->D-ala) tetrapeptide corsslinked tetrapeptide (A2pm->D-ala)) (middle of chain) | extracellular space | - | WP_012101247.1 or WP_012103496.1 | -
Murein D,D-carboxypeptidase (murein5px4px4p) (periplasm) | H2O + Three disacharide linked murein units (pentapeptide crosslinked tetrapeptide (A2pm->D-ala) tetrapeptide corsslinked tetrapeptide (A2pm->D-ala)) (middle of chain) → D-Alanine + Three disacharide linked murein units (tetrapeptide crosslinked tetrapeptide (A2pm->D-ala) & tetrapeptide corsslinked tetrapeptide (A2pm->D-ala)) (middle of chain) | extracellular space | 3.4.16.4 | WP_011988631.1 or WP_012101639.1 | -
Undecaprenyl-diphosphatase (periplasm) | H2O + Undecaprenyl diphosphate → H+ + Phosphate + Undecaprenyl phosphate | extracellular space | - | WP_012103040.1 | -
Murein polymerizing transglycosylase | 2 Undecaprenyl-diphospho-N-acetylmuramoyl-(N-acetylglucosamine)-L-ala-D-glu-meso-2,6-diaminopimeloyl-D-ala-D-ala → 2 H+ + Two linked disacharide pentapeptide murein units (uncrosslinked, middle of chain) + 2 Undecaprenyl diphosphate | extracellular space | - | WP_012103496.1 | -
Murein crosslinking transpeptidase 1A:(A2pm->D-ala) (periplasm) | Two linked disacharide pentapeptide murein units (uncrosslinked, middle of chain) → D-Alanine + Two disacharide linked murein units, pentapeptide crosslinked tetrapeptide (A2pm->D-ala) (middle of chain) | extracellular space | - | WP_012101247.1 or WP_012103496.1 | -
Murein D,D-carboxypeptidase (murein5px4p) (periplasm) | H2O + Two disacharide linked murein units, pentapeptide crosslinked tetrapeptide (A2pm->D-ala) (middle of chain) → D-Alanine + Two disacharide linked murein units, tetrapeptide corsslinked tetrapeptide (A2pm->D-ala) (middle of chain) | extracellular space | 3.4.16.4 | WP_011988631.1 or WP_012101639.1 | -
Murein crosslinking transpeptidase 1B:(A2pm->A2pm) (periplasm) | Two linked disacharide pentapeptide murein units (uncrosslinked, middle of chain) → D-Alanyl-D-alanine + Two disacharide linked murein units, pentapeptide corsslinked tripeptide (A2pm->A2pm) (middle of chain) | extracellular space | - | WP_012103496.1 | -
Murein D,D-carboxypeptidase (murein5p5p) (periplasm) | H2O + Two linked disacharide pentapeptide murein units (uncrosslinked, middle of chain) → D-Alanine + Two linked disacharide pentapeptide and tetrapeptide murein units (uncrosslinked, middle of chain) | extracellular space | 3.4.16.4 | WP_011988631.1 or WP_012101639.1 | -
Murein D,D-carboxypeptidase (murein5p4p) (periplasm) | H2O + Two linked disacharide pentapeptide and tetrapeptide murein units (uncrosslinked, middle of chain) → D-Alanine + Two linked disacharide tetrapeptide murein units (uncrosslinked, middle of chain) | extracellular space | 3.4.16.4 | WP_011988631.1 or WP_012101639.1 | -
Fatty-acid-CoA thioesterase (hexadecanoate) | H2O + Palmitoyl-CoA (n-C16:0CoA) → CoA + H+ + Hexadecanoate (n-C16:0) | cytosol | 3.1.2.22 | - | -
Fatty-acid-CoA thioesterase (octadecanoate) | H2O + Stearoyl-CoA (n-C18:0CoA) → CoA + H+ + Octadecanoate (n-C18:0) | cytosol | 3.1.2.2 | - | -
Fatty-acid-CoA thioesterase (octadecenoate) | H2O + Octadecenoyl-CoA (n-C18:1CoA) → CoA + H+ + Octadecenoate (n-C18:1) | cytosol | - | - | -
Fatty-acid-CoA thioesterase (octanoate) | H2O + Octanoyl-CoA (n-C8:0CoA) → CoA + H+ + Octanoate (n-C8:0) | cytosol | - | - | -
Fatty-acid-CoA ligase (dodecanoate transport via vectoral Co-A coupling) | ATP [cytosol] + CoA [cytosol] + Dodecanoate (n-C12:0) [periplasm] + H+ [periplasm] → AMP [cytosol] + Dodecanoyl-CoA (n-C12:0CoA) [cytosol] + H+ [cytosol] + Diphosphate [cytosol] | several | - | - | -
Fatty-acid-CoA ligase (tetradecenoate transport via vectoral Co-A coupling) | ATP [cytosol] + CoA [cytosol] + H+ [periplasm] + Tetradecenoate (n-C14:1) [periplasm] → AMP [cytosol] + H+ [cytosol] + Diphosphate [cytosol] + Tetradecenoyl-CoA (n-C14:1CoA) [cytosol] | several | - | - | -
Fatty-acid-CoA thioesterase (tetradecenoate) | H2O + Tetradecenoyl-CoA (n-C14:1CoA) → CoA + H+ + Tetradecenoate (n-C14:1) | cytosol | - | - | -
Fatty-acid-CoA ligase (hexadecenoate transport via vectoral Co-A coupling) | ATP [cytosol] + CoA [cytosol] + H+ [periplasm] + Hexadecenoate (n-C16:1) [periplasm] → AMP [cytosol] + H+ [cytosol] + Hexadecenoyl-CoA (n-C16:1CoA) [cytosol] + Diphosphate [cytosol] | several | - | - | -
Fatty-acid-CoA thioesterase (hexadecenoate) | H2O + Hexadecenoyl-CoA (n-C16:1CoA) → CoA + H+ + Hexadecenoate (n-C16:1) | cytosol | - | - | -
Glucosamine-1-phosphate N-acetyltransferase | Acetyl-CoA + D-Glucosamine 1-phosphate → N-Acetyl-D-glucosamine 1-phosphate + CoA + H+ | cytosol | 2.3.1.157 | WP_011988742.1 or WP_012102813.1 | -
UDP-N-acetylglucosamine diphosphorylase | N-Acetyl-D-glucosamine 1-phosphate + H+ + UTP → Diphosphate + UDP-N-acetyl-D-glucosamine | cytosol | 2.7.7.23 | WP_011988742.1 or WP_012102813.1 | -
UDP-N-acetylglucosamine 1-carboxyvinyltransferase | Phosphoenolpyruvate + UDP-N-acetyl-D-glucosamine → Phosphate + UDP-N-acetyl-3-O-(1-carboxyvinyl)-D-glucosamine | cytosol | 2.5.1.7 | WP_011988723.1 or WP_012104003.1 | -
UDP-N-acetylenolpyruvoylglucosamine reductase | H+ + NADPH + UDP-N-acetyl-3-O-(1-carboxyvinyl)-D-glucosamine → NADP+ + UDP-N-acetylmuramate | cytosol | 1.3.1.98 | WP_012103888.1 | -
UDP-N-acetylmuramoyl-L-alanine synthetase | L-Alanine + ATP + UDP-N-acetylmuramate → ADP + H+ + Phosphate + UDP-N-acetylmuramoyl-L-alanine | cytosol | 6.3.2.8 | WP_011988739.1 | -
UDP-N-acetylmuramoyl-L-alanyl-D-glutamate synthetase | ATP + D-Glutamate + UDP-N-acetylmuramoyl-L-alanine → ADP + H+ + Phosphate + UDP-N-acetylmuramoyl-L-alanyl-D-glutamate | cytosol | 6.3.2.9 | WP_011988770.1 | -
UDP-N-acetylmuramoyl-L-alanyl-D-glutamyl-meso-2,6-diaminopimelate synthetase | Meso-2,6-Diaminoheptanedioate + ATP + UDP-N-acetylmuramoyl-L-alanyl-D-glutamate → ADP + H+ + Phosphate + UDP-N-acetylmuramoyl-L-alanyl-D-gamma-glutamyl-meso-2,6-diaminopimelate | cytosol | 6.3.2.13 | WP_012101565.1 or WP_041700981.1 | -
UTP-glucose-1-phosphate uridylyltransferase (irreversible) | D-Glucose 1-phosphate + H+ + UTP → Diphosphate + UDPglucose | cytosol | 2.7.7.9 | WP_012103522.1 or WP_012103696.1 | -
UDPglucose 6-dehydrogenase | H2O + 2 NAD+ + UDPglucose → 3 H+ + 2 NADH + UDP-D-glucuronate | cytosol | 1.1.1.22 | WP_012102437.1 or WP_012103512.1 | -
Glutamine-fructose-6-phosphate transaminase | D-Fructose 6-phosphate + L-Glutamine → D-Glucosamine 6-phosphate + L-Glutamate | cytosol | 2.6.1.16 | WP_011988886.1 | -
Phosphoglucosamine mutase | D-Glucosamine 1-phosphate ⇌ D-Glucosamine 6-phosphate | cytosol | 5.4.2.10 | WP_011988885.1 | -
Glutamate racemase | D-Glutamate ⇌ L-Glutamate | cytosol | 5.1.1.3 | WP_011988727.1 | -
Murein D,D-carboxypeptidase (murein5p3p) (periplasm) | H2O + Two linked disacharide pentapeptide and tripeptide murein units (uncrosslinked, middle of chain) → D-Alanine + Two linked disacharide tetrapeptide and tripeptide murein units (uncrosslinked, middle of chain) | extracellular space | 3.4.16.4 | WP_011988631.1 or WP_012101639.1 | -
Undecaprenyl-diphosphatase | H2O + Undecaprenyl diphosphate → H+ + Phosphate + Undecaprenyl phosphate | cytosol | - | WP_012103040.1 | -
GDP-mannose phyrophosphatase | GDP-D-mannose + H2O → GMP + 2 H+ + D-Mannose 1-phosphate | cytosol | 3.6.1.21 | - | -
Mannose-1-phosphate guanylyltransferase (GDP) | GDP + H+ + D-Mannose 1-phosphate → GDP-D-mannose + Phosphate | cytosol | 2.7.7.22 | WP_012103510.1 or WP_012104065.1 | -

Subsystem: Cell Envelope Biosynthesis